EMBL GEMs Idiomarina xiamenensis 10 D 4: Transport, Outer Membrane
Organism: Idiomarina xiamenensis 10 D 4
19 reactions and 11 genes.
The model file names no subsystems; reactions are grouped by the subsystem or pathway that their identifiers have in BiGG, VMH, KEGG or MetaCyc, so a group may be only a fragment of its pathway.

- Benzoate [extracellular space] <=> Benzoate [periplasm]. Benzoate transport via diffusion (extracellular to periplasm), encoded by WP_008488153.1.
- Chloramphenicol [periplasm] + H+ [periplasm] => H+ [cytosol] + Chloramphenicol [extracellular space]. Chloramphenicol transport via TolC system, encoded by (WP_008487517.1 and WP_008487857.1 and WP_008488738.1) or (WP_008487857.1 and WP_008487858.1 and WP_008488738.1).
- Doxorubicin [periplasm] + H+ [periplasm] => H+ [cytosol] + Doxorubicin [extracellular space]. Doxorubicin transport via TolC system, encoded by (WP_008487517.1 and WP_008487857.1 and WP_008488738.1) or (WP_008487857.1 and WP_008487858.1 and WP_008488738.1).
- Fe-enterobactin [extracellular space] + H+ [periplasm] => H+ [cytosol] + Fe-enterobactin [periplasm]. Fe-enterobactin transport via ton system (extracellular), encoded by (WP_008489210.1 and WP_008489610.1 and WP_040502907.1) or (WP_008488231.1 and WP_008489210.1 and WP_008489610.1 and WP_040502907.1) or (WP_008489210.1 and WP_008489610.1 and WP_040502907.1 and WP_083849582.1).
- Ferrioxamine-B-fe [extracellular space] <=> Ferrioxamine-B-fe [periplasm]. Ferrioxamine B fe transport via diffusion extracellular to periplasm, no gene assigned.
- Fusidic acid [periplasm] + H+ [periplasm] => H+ [cytosol] + Fusidic acid [extracellular space]. Fusidic acid transport via TolC system, encoded by (WP_008487517.1 and WP_008487857.1 and WP_008488738.1) or (WP_008487857.1 and WP_008487858.1 and WP_008488738.1).
- Guanine [extracellular space] <=> Guanine [periplasm]. Guanine transport via diffusion (extracellular to periplasm), encoded by WP_008488153.1.
- 4-Hydroxyphenylacetate [extracellular space] <=> 4-Hydroxyphenylacetate [periplasm]. 4-hydroxyphenylacetate transport via diffusion (extracellular to periplasm), no gene assigned.
- Isobutyrate [extracellular space] <=> Isobutyrate [periplasm]. Isobutyrate transport via diffusion (extracellular to periplasm), encoded by WP_008488153.1.
- KDO(2)-lipid IV(A) [periplasm] => KDO(2)-lipid IV(A) [extracellular space]. KDO(2)-lipid IV A transport via vector (periplasm to extracellular), no gene assigned.
- H+ [periplasm] + Minocycline [periplasm] => H+ [cytosol] + Minocycline [extracellular space]. Minocycline transport via TolC system, encoded by (WP_008487517.1 and WP_008487857.1 and WP_008488738.1) or (WP_008487857.1 and WP_008487858.1 and WP_008488738.1).
- Oxalate [extracellular space] <=> Oxalate [periplasm]. Oxalate:Formate antiporter (extracellular to periplasm), encoded by WP_008488153.1.
- H+ [periplasm] + Salmochelin-S4-Fe-III [extracellular space] => H+ [cytosol] + Salmochelin-S4-Fe-III [periplasm]. Salmochelin S4 Fe III transport via ton system extracellular, encoded by (WP_008489006.1 and WP_008489210.1 and WP_008489610.1 and WP_040502907.1) or (WP_008489210.1 and WP_008489610.1 and WP_040502907.1 and WP_083849582.1).
- Toluene [extracellular space] <=> Toluene [periplasm]. Toluene  outer membrane porin transport, encoded by WP_008488153.1.
- H+ [periplasm] + Tetracycline [periplasm] => H+ [cytosol] + Tetracycline [extracellular space]. Tetracycline transport via TolC system, encoded by (WP_008487517.1 and WP_008487857.1 and WP_008488738.1) or (WP_008487857.1 and WP_008487858.1 and WP_008488738.1).
- Novobiocin [extracellular space] <=> Novobiocin [periplasm]. Novobiocin transport via diffusion (extracellular to periplasm), spontaneous (no gene).
- H+ [periplasm] + Novobiocin [periplasm] => H+ [cytosol] + Novobiocin [extracellular space]. Novobiocin transport via TolC system, encoded by (WP_008487517.1 and WP_008487857.1 and WP_008488738.1) or (WP_008487857.1 and WP_008487858.1 and WP_008488738.1).
- Rifampin [extracellular space] <=> Rifampin [periplasm]. Rifampin transport via diffusion (extracellular to periplasm), spontaneous (no gene).
- H+ [periplasm] + Rifampin [periplasm] => H+ [cytosol] + Rifampin [extracellular space]. Rifampin transport via TolC system, encoded by (WP_008487517.1 and WP_008487857.1 and WP_008488738.1) or (WP_008487857.1 and WP_008487858.1 and WP_008488738.1).